480035.4 (emmamglass/ProbioticsAndWomensHealth): Pentose phosphate pathway
Organism: Nocardia wallacei
20 reactions and 34 genes.
The model file names no subsystems; reactions are grouped by the subsystem or pathway that their identifiers have in BiGG, VMH, KEGG or MetaCyc, so a group may be only a fragment of its pathway.
Gene identifiers with a prefix, such as ntp:CRH09_22135, appear to be sequence matches in KEGG and can belong to other species.

- beta-D-Glucose 6-phosphate + NADP <=> 6-phospho-D-glucono-1-5-lactone + NADPH + H+ in the cytosol. 6-phosphoglucose dehydrogenase (EC 1.1.1.49), encoded by ntp:CRH09_22135.
- H2O + 6-phospho-D-glucono-1-5-lactone <=> H+ + 6-Phospho-D-gluconate in the cytosol. 6-Phosphogluconolactonase (EC 3.1.1.31), encoded by bdf:WI26_11280 or nah:F5544_27605 or scc:Spico_0154.
- 6-Phospho-D-gluconate + NADP <=> D-Ribulose5-phosphate + NADPH + CO2 in the cytosol. Phosphogluconate Dehydrogenase (Decarboxylating) (EC 1.1.1.351, 1.1.1.44), encoded by ntp:CRH09_38445 or snu:SPNA45_01674 or mkr:MKOR_00050.
- ribose-5-phosphate <=> D-Ribulose5-phosphate in the cytosol. 5-phosphoribose isomerase (EC 5.3.1.6), encoded by ntp:CRH09_09855 or ntp:CRH09_28030 or dca:Desca_2643.
- D-Ribulose5-phosphate <=> D-Xylulose5-phosphate in the cytosol. Erythrose-4-Phosphate Epimerase (EC 5.1.3.1), encoded by ntp:CRH09_22345.
- Phosphate + D-Xylulose5-phosphate => Glyceraldehyde3-phosphate + H2O + Acetylphosphate in the cytosol. D-Xylulose 5-Phosphate D-Glyceraldehyde-3-Phosphate-Lyase (Adding Phosphate; Acetyl-Phosphate-Forming) (EC 4.1.2.22, 4.1.2.9), encoded by ntp:CRH09_27405.
- Sedoheptulose7-phosphate + Glyceraldehyde3-phosphate <=> D-fructose-6-phosphate + D-Erythrose4-phosphate in the cytosol. Transaldolase (EC 2.2.1.2), encoded by ntp:CRH09_22130.
- D-Xylulose5-phosphate + D-Erythrose4-phosphate <=> Glyceraldehyde3-phosphate + 6-O-phosphonato-beta-D-fructofuranose in the cytosol. D-Fructose 6-phosphate:D-glyceraldehyde-3-phosphate glycolaldehyde transferase (EC 2.2.1.1), encoded by rfa:A3L23_04943 or ntp:CRH09_22125 or apv:Apar_0129.
- deoxyribose-5-phosphate <=> Acetaldehyde + Glyceraldehyde3-phosphate in the cytosol. 2-Deoxy-D-Ribose-5-Phosphate Acetaldehyde-Lyase (D-Glyceraldehyde-3-Phosphate-Forming) (EC 4.1.2.4), encoded by ntp:CRH09_37105 or tid:Thein_0176.
- D-Xylulose5-phosphate + alpha-D-Ribose 5-phosphate <=> Glyceraldehyde3-phosphate + Sedoheptulose7-phosphate in the cytosol. Transketolase (EC 2.2.1.1), encoded by rfa:A3L23_04943 or ntp:CRH09_22125 or apv:Apar_0129.
- ATP + GLCN <=> ADP + H+ + 6-Phospho-D-gluconate in the cytosol. Gluconokinase (EC 2.7.1.12), encoded by ntp:CRH09_16120.
- D-Ribose + ATP <=> ribose-5-phosphate + ADP + H+ in the cytosol. Ribokinase (EC 2.7.1.15), encoded by ntp:CRH09_10405 or fsy:FsymDg_0069 or ncy:NOCYR_2791 or plk:CIK06_09505.
- ATP + ribose-5-phosphate <=> AMP + H+ + PRPP in the cytosol. 5-phosphoribose pyrophosphorylase (EC 2.7.6.1), encoded by ntp:CRH09_34680.
- deoxyribose-5-phosphate + ADP + H+ <=> Thyminose + ATP in the cytosol. Deoxyribokinase (EC 2.7.1.15), encoded by ntp:CRH09_10405 or fsy:FsymDg_0069 or ncy:NOCYR_2791 or plk:CIK06_09505.
- Glycerate + ATP <=> ADP + H+ + 2-Phospho-D-glycerate in the cytosol. ATP:(R)-glycerate 2-phosphotransferase (EC 2.7.1.-, 2.7.1.165, 2.7.1.31), encoded by ntp:CRH09_09370 or ntp:CRH09_38650.
- NADP + beta-D-Glucose <=> Gluconolactone + NADPH + H+ in the cytosol. beta-D-Glucose:NADP+ 1-oxoreductase (EC 1.1.1.119, 1.1.1.47), encoded by plul:FOB45_05270 or fbt:D770_09050.
- NAD + beta-D-Glucose <=> NADH + H+ + Gluconolactone in the cytosol. beta-D-Glucose:NAD+ 1-oxoreductase (EC 1.1.1.118, 1.1.1.47), encoded by plul:FOB45_05270 or fbt:D770_09050.
- Q + ALPHA-D-GLUCOSE <=> Gluconolactone + QH2 in the cytosol. D-glucose:ubiquinone oxidoreductase (EC 1.1.5.2), encoded by ppru:FDP22_18520 or mgos:DIU38_012910.
- H2O + Gluconolactone <=> GLCN + H+ in the cytosol. D-Glucono-1,5-lactone lactonohydrolase (EC 3.1.1.17), encoded by gim:F1728_26430 or actw:F7P10_22685.
- Ribose 1-phosphate <=> alpha-D-Ribose 5-phosphate in the cytosol. Phosphoglucomutase (EC 5.4.2.2, 5.4.2.7), encoded by salx:SALLE_v1c03860 or ntp:CRH09_31135.